# Ferroptosis - Chlamydotis macqueenii (Macqueen's bustard)
KEGG pathway cmac04216
Organism: Chlamydotis macqueenii (Macqueen's bustard) (Eukaryotes > Animals > Birds > other Neoaves)
Genes are placed on KEGG's reference pathway by orthology. The organism may not use every step.
Class: Cellular Processes > Cell growth and death

Ferroptosis is a regulated form of cell death and characterized by a production of reactive oxygen species (ROS) from accumulated iron and lipid peroxidation. It can be induced by experimental compounds (e.g.,erastin, RSL3) or clinical drugs(e.g., sulfasalazine, sorafenib) in cancer cell and certain normal cells. It is involved in multiple physiological and pathological processes, such as cancer cell death, neurodegenerative disease, tissue damage and acute renal failure.

Interactions and regulation (reference wiring, genes placed by orthology)
Key: -> activation, -| inhibition, => induced expression, =| repressed expression, --- binding, -+- dissociation, ..> indirect effect, -/- lost interaction, ... state change.
Erastin -| 104487581 [SLC7A11]
Sorafenib (USAN/INN) -| 104487581 [SLC7A11]
L-Glutamate -| 104487581 [SLC7A11]
Sulfasalazine (USP/INN) -| 104487581 [SLC7A11]
Fe3+ --- TF
TF --- TFRC
TFRC --- TF
VDAC2/VDAC3 -> Hydroxyl radical/Hydrogen peroxide (indirect effect)
CYBB -> Hydroxyl radical/Hydrogen peroxide (indirect effect)
Fe3+ --- FTH1
NCOA4 --- FTH1

Genes
104487581: cystine/glutamate transporter-like [K13869]
GCLC (104486451): glutamate--cysteine ligase catalytic subunit [K11204; EC 6.3.2.2]
GCLM (104478287): glutamate--cysteine ligase regulatory subunit [K11205]
GSS (104483705): glutathione synthetase [K21456; EC 6.3.2.3]
ACSL6 (104483445): long-chain-fatty-acid--CoA ligase 6 [K01897; EC 6.2.1.3]
ACSL4 (104479854): long-chain-fatty-acid--CoA ligase 4 isoform X1 [K01897; EC 6.2.1.3]
ACSL5 (104485506): long-chain-fatty-acid--CoA ligase 5 isoform X1 [K01897; EC 6.2.1.3]
ACSL1 (104486844): long-chain-fatty-acid--CoA ligase 1 isoform X1 [K01897; EC 6.2.1.3]
ACSL3 (104477960): long-chain-fatty-acid--CoA ligase 3 [K01897; EC 6.2.1.3]
LPCAT3 (104481544): LOW QUALITY PROTEIN: lysophospholipid acyltransferase 5 [K13515; EC 2.3.1.23, 2.3.1.-]
SAT1 (104479398): diamine acetyltransferase 1 [K00657; EC 2.3.1.57]
TF (104483220): ovotransferrin-like [K14736]
TFRC (104472938): transferrin receptor protein 1 [K06503]
STEAP3 (104484058): metalloreductase STEAP3 [K10142; EC 1.16.1.-]
SLC39A14 (104481575): zinc transporter ZIP14 [K14720]
SLC40A1 (104473013): solute carrier family 40 member 1 [K14685]
CP (104485876): LOW QUALITY PROTEIN: ceruloplasmin [K13624; EC 1.16.3.1]
FTH1 (104477499): ferritin heavy chain [K00522; EC 1.16.3.1]
MAP1LC3C (104473202): microtubule-associated proteins 1A/1B light chain 3C-like [K10435]
MAP1LC3B (104476333): microtubule-associated proteins 1A/1B light chain 3B [K10435]
MAP1LC3A (104475051): microtubule-associated proteins 1A/1B light chain 3A [K10435]
104487397: uncharacterized protein LOC104487397 [K10435]
ATG5 (104479262): autophagy protein 5-like [K08339]
ATG7 (104476839): ubiquitin-like modifier-activating enzyme ATG7 [K08337]
NCOA4 (104474926): nuclear receptor coactivator 4 [K09289]
PRNP (104482629): major prion protein homolog [K05634]
HMOX1 (104486030): heme oxygenase 1 [K00510; EC 1.14.14.18]
VDAC2 (104474950): voltage-dependent anion-selective channel protein 2 isoform X1 [K15040]
VDAC3 (104484701): voltage-dependent anion-selective channel protein 3 isoform X1 [K15041]
CYBB (104477683): cytochrome b-245 heavy chain [K21421; EC 1.-.-.-]
